UDP-N-acetyl-alpha-D-glucosamine biosynthesis in Limosilactobacillus coleohominis 101-4-CHN

Class: Nucleotide-sugar biosynthesis. Proteins placed by automatic annotation (unreviewed entries).

Sub-pathway: UDP-N-acetyl-alpha-D-glucosamine from N-acetyl-alpha-D-glucosamine 1-phosphate
Step 1 of 1: UDP-N-acetylglucosamine diphosphorylase (EC 2.7.7.23); glucosamine-1-phosphate N-acetyltransferase (EC 2.3.1.157). Genes: glmU (HMPREF0501_01401, C7XXB6)
  N-acetyl-alpha-D-glucosamine 1-phosphate + UTP + H(+) = UDP-N-acetyl-alpha-D-glucosamine + diphosphate [RHEA:13509]
  alpha-D-glucosamine 1-phosphate + acetyl-CoA = N-acetyl-alpha-D-glucosamine 1-phosphate + CoA + H(+) [RHEA:13725]
